indole-3-acetate biosynthesis I

Organism: Anacardium occidentale
Source: CashewCyc enzyme list, placed on PMN pathways by enzyme name (computationally predicted pathway/genome database)

Identifier: PWYDQC-4
Synonyms: auxin biosynthesis; IPA auxin biosynthesis; IAA biosynthesis I; indole-3-acetic acid biosynthesis I
Pathway class: Auxin Biosynthesis
Evidence in the reference record: computational

Summary (from the reference record of this pathway):
The phytohormone family of auxins regulates many plant biological processes including cell division, elongation, differentiation, root initiation, tropic responses, flowering, fruit ripening, and senescence [PMID 15749753]. Indole-3-acetic acid (IAA) is the most abundant natural plant auxin. This is the main tryptophan-dependent pathway for auxin biosynthesis in Arabidopsis thaliana and most likely other plants as well [PMID 22025724, 22155950]. Prior to the work of [PMID 22025724], each of the 2 reactions in this pathway were believed to participate in separate tryptophan-dependent pathways for auxin synthesis, one involving indole-3-pyruvate (IPA) and one involving a tryptamine intermediate (see indole-3-acetate biosynthesis II for a diagram that integrates the various pathway that have been suggested for IAA biosynthesis). However, it has now been shown that both enzymes participate in a simple pathway that generates indole-3-acetate from L-tryptophan in two steps [PMID 22025724]. Studies of Arabidopsis mutants indicate that indole acetaldehyde, previously considered an intermediate in the conversion of IPA to IAA, is not formed [PMID 22025724]. The pathway has been confirmed in several ways, including expression of the Arabidopsis YUC2 protein in E coli [PMID 22025724]. Mutations in the orthologous maize genes spi1 and vt2 greatly reduce auxin levels and have severe phenotypes, indicating that this pathway is important in maize as well [PMID 18799737, 21335375]. Double spi1/vt2 mutants have the same reduction in auxin levels as the vt2 single mutant, supporting the conclusion that these genes function in the same pathway [PMID 21335375].

Reaction steps:
1. L-tryptophan + pyruvate <=> L-alanine + (indol-3-yl)pyruvate (EC 2.6.1.99; RXN-10139)
   no enzyme is linked to this step in the database
2. (indol-3-yl)pyruvate + NADPH + dioxygen + H+ => (indol-3-yl)acetate + CO2 + NADP+ + H2O (EC 1.14.13.168; RXNDQC-2)
   enzyme: indole-3-pyruvate monooxygenase, encoded by Anaoc.0008s0705, Anaoc.0017s0274, Anaoc.0009s1038, Anaoc.0717s0013, Anaoc.0002s1144, Anaoc.0002s1533, Anaoc.1083s0005, Anaoc.0002s1532, Anaoc.0006s1396, Anaoc.0006s1046, Anaoc.0006s1048, Anaoc.0006s1049, Anaoc.0019s0186, Anaoc.0019s0432, Anaoc.0127s0005, Anaoc.0823s0001, Anaoc.0013s0598, Anaoc.0013s0334, Anaoc.1025s0001, Anaoc.0013s0279, Anaoc.0004s0535

Genes (21): Anaoc.0008s0705, Anaoc.0017s0274, Anaoc.0009s1038, Anaoc.0717s0013, Anaoc.0002s1144, Anaoc.0002s1533, Anaoc.1083s0005, Anaoc.0002s1532, Anaoc.0006s1396, Anaoc.0006s1046, Anaoc.0006s1048, Anaoc.0006s1049, Anaoc.0019s0186, Anaoc.0019s0432, Anaoc.0127s0005, Anaoc.0823s0001, Anaoc.0013s0598, Anaoc.0013s0334, Anaoc.1025s0001, Anaoc.0013s0279, Anaoc.0004s0535
